Organism: Arabidopsis thaliana
Source: PlantRegMap
Method: promoter motif matches that lie in conserved elements or pass the FunTFBS conservation filter

Targets with a functional binding site (FunTFBS) (38):
AT1G60640 AT1G64880 AT1G65483 AT2G07505 AT2G22360 AT2G24800 AT2G27590 AT2G40450 AT2G40802 AT3G13160 AT3G19790 AT3G19800 AT4G13800 AT4G15010 AT4G15020 AT4G15640 AT4G25315 AT4G26795 AT4G26800 AT4G34265 AT4G34360 AT5G08230 AT5G28850 AT5G52810 AT5G66005
AT5G66010 AtRZ-1b emb1579 FLC GCT PBF1 PHP RID2 RUXF SAPX SOB5 ULT2 UREF

Targets with a motif in a conserved element (84):
ABCF3, AGL72, AGL8, AT1G06710, AT1G11320, AT1G23100, AT1G26470, AT1G27150, AT1G28060, AT1G28180, AT1G30515, AT1G33250, AT1G35780, AT1G55040, AT1G67400, AT1G73460, AT1G73920, AT1G75360, AT1G76210, AT1G80060, AT2G07798, AT2G28730, AT2G31725, AT2G33280, AT2G41231,
AT2G43800, AT2G45120, AT3G01170, AT3G02530, AT3G06335, AT3G06700, AT3G06710, AT3G20230, AT3G20240, AT3G21781, AT3G61198, AT3G63380, AT4G00040, AT4G10620, AT4G22350, AT4G22360, AT4G25730, AT4G25845, AT5G20852, AT5G40490, AT5G40500, AT5G49580, AT5G55570, AT5G55580, AT5G55960,
AT5G60030, AT5G62240, ATC2, AtIPCS1, ATMG01230, BBX31, BEH3, CHX20, CYCD2;1, FIB, GH9B15, HB-3, MAK10, MCM6, MGT4, MIR159a, MIR164a, NAC028, NF-YB10, NPR4, NRPC1, ORP4B, OSB4, PIP5K2, PXN,
RHD6, RPS10B, rps8, RTFL15, STZ, SUS2, TO2, TOM7-2, UBC28

Regulon: AT2G33550 targets
Family: Trihelix
Product: Homeodomain-like superfamily protein
